TSSK4: predicted functional interactions
Reactome functional interaction network. Organism: Homo sapiens.

- TSSK4 has a predicted functional interaction (classifier score) with TSSK3 (0.90).